1,4-dihydroxy-2-naphthoate biosynthesis in Segatella maculosa OT 289

Class: Quinol/quinone metabolism. Proteins placed by automatic annotation (unreviewed entries).

Sub-pathway: 1,4-dihydroxy-2-naphthoate from chorismate
Step 2 of 7: 2-succinyl-5-enolpyruvyl-6-hydroxy-3-cyclohexene-1-carboxylic-acid synthase (EC 2.2.1.9). Genes: menD (HMPREF9944_02361, H1HQ36)
  isochorismate + 2-oxoglutarate + H(+) = 5-enolpyruvoyl-6-hydroxy-2-succinyl-cyclohex-3-ene-1-carboxylate + CO2 [RHEA:25593]
Step 6 of 7: 1,4-dihydroxy-2-naphthoyl-CoA synthase (EC 4.1.3.36). Genes: menB (HMPREF9944_02362, H1HQ37)
  2-succinylbenzoyl-CoA + H(+) = 1,4-dihydroxy-2-naphthoyl-CoA + H2O [RHEA:26562]
